EMBL GEMs Acinetobacter nectaris CIP 110549: Murein Recycling
Organism: Acinetobacter nectaris CIP 110549
23 reactions and 16 genes.
The model file names no subsystems; reactions are grouped by the subsystem or pathway that their identifiers have in BiGG, VMH, KEGG or MetaCyc, so a group may be only a fragment of its pathway.

1. D-alanine-D-alanine dipeptidase, EC 3.4.13.22
   D-Alanyl-D-alanine + H2O -> 2 D-Alanine  (cytosol)
   Genes: WP_023272596.1

2. Murein D,D-endopeptidase (murein5px4p) (periplasm)
   H2O + Two disacharide linked murein units, pentapeptide crosslinked tetrapeptide (A2pm->D-ala) (middle of chain) -> Two linked disacharide pentapeptide and tetrapeptide murein units (uncrosslinked, middle of chain)  (periplasm)
   Genes: WP_023273561.1

3. Murein D,D-endopeptidase (murein4px4px4p) (periplasm)
   H2O + Three disacharide linked murein units (tetrapeptide crosslinked tetrapeptide (A2pm->D-ala) & tetrapeptide corsslinked tetrapeptide (A2pm->D-ala)) (middle of chain) -> Three disacharide linked murein units (tetrapeptide crosslinked tetrapeptide (A2pm->D-ala), one uncrosslinked tetrapaptide) (middle of chain)  (periplasm)
   Genes: WP_023273561.1

4. Murein lytic transglycosylase (murein4px4p4p) (periplasm)
   Three disacharide linked murein units (tetrapeptide crosslinked tetrapeptide (A2pm->D-ala), one uncrosslinked tetrapaptide) (middle of chain) -> N-Acetyl-D-glucosamine(anhydrous)N-Acetylmuramyl-tetrapeptide + Two disacharide linked murein units, tetrapeptide corsslinked tetrapeptide (A2pm->D-ala) (middle of chain)  (periplasm)
   Genes: WP_023271748.1 or WP_023272387.1 or WP_023272392.1 or WP_023272582.1 or WP_023273359.1

5. GlcNAc-anhMurNAc tetrapeptide transport in via proton symport (periplasm)
   N-Acetyl-D-glucosamine(anhydrous)N-Acetylmuramyl-tetrapeptide [periplasm] + H+ [periplasm] -> N-Acetyl-D-glucosamine(anhydrous)N-Acetylmuramyl-tetrapeptide [cytosol] + H+ [cytosol]
   Genes: WP_023271809.1

6. N-Acetyl-D-glucosamine(anhydrous)N-Acetylmuramyl-tetrapeptide amidase
   N-Acetyl-D-glucosamine(anhydrous)N-Acetylmuramyl-tetrapeptide + H2O -> L-alanine-D-glutamate-meso-2,6-diaminoheptanedioate-D-alanine + N-Acetyl-D-glucosamine(anhydrous)N-Acetylmuramic acid  (cytosol)
   Genes: WP_023273306.1

7. UDP-N-acetylmuramate:L-alanyl-gamma-D-glutamyl-meso-diaminopimelate-D-alanine ligase
   L-alanine-D-glutamate-meso-2,6-diaminoheptanedioate-D-alanine + ATP + UDP-N-acetylmuramate -> ADP + H+ + Phosphate + UDP-N-acetylmuramoyl-L-alanyl-D-gamma-glutamyl-meso-2,6-diaminopimelate-D-alanine  (cytosol)
   Genes: WP_023274067.1

8. UDP-N-acetylmuramoyl-L-alanyl-D-gamma-glutamyl-meso-2,6-diaminopimelate-D-alanine L,D-carboxypeptidase
   H2O + UDP-N-acetylmuramoyl-L-alanyl-D-gamma-glutamyl-meso-2,6-diaminopimelate-D-alanine -> D-Alanine + UDP-N-acetylmuramoyl-L-alanyl-D-gamma-glutamyl-meso-2,6-diaminopimelate  (cytosol)

9. N-Acetyl-D-glucosamine(anhydrous)N-Acetylmuramyl beta -1,4-N-acetylglucosaminidase
   N-Acetyl-D-glucosamine(anhydrous)N-Acetylmuramic acid + H2O -> N-Acetyl-D-glucosamine + 1,6-anhydrous-N-Acetylmuramate  (cytosol)
   Genes: WP_023272773.1

10. N-acetylglucosamine kinase, EC 2.7.1.59
   N-Acetyl-D-glucosamine + ATP -> N-Acetyl-D-glucosamine 6-phosphate + ADP + H+  (cytosol)

11. 1,6-anhydrous-N-Acetylmuramate kinase
   1,6-anhydrous-N-Acetylmuramate + ATP + H2O -> N-acetylmuramate 6-phosphate + ADP + H+  (cytosol)
   Genes: WP_040332354.1

12. N-Acetyl-D-glucosamine(anhydrous)N-Acetylmuramyl-tetrapeptide beta -1,4-N-acetylglucosaminidase
   N-Acetyl-D-glucosamine(anhydrous)N-Acetylmuramyl-tetrapeptide + H2O -> N-Acetyl-D-glucosamine + 1,6-anhydrous-N-Acetylmuramyl-tetrapeptide  (cytosol)
   Genes: WP_023272773.1

13. Anhydrous-N-Acetylmuramyl-tetrapeptide amidase
   1,6-anhydrous-N-Acetylmuramyl-tetrapeptide + H2O -> L-alanine-D-glutamate-meso-2,6-diaminoheptanedioate-D-alanine + 1,6-anhydrous-N-Acetylmuramate  (cytosol)
   Genes: WP_023273306.1

14. Murein D,D-endopeptidase (murein4px4p) (periplasm)
   H2O + Two disacharide linked murein units, tetrapeptide corsslinked tetrapeptide (A2pm->D-ala) (middle of chain) -> Two linked disacharide tetrapeptide murein units (uncrosslinked, middle of chain)  (periplasm)
   Genes: WP_023273561.1

15. Murein lytic transglycosylase (murein4p4p) (periplasm)
   Two linked disacharide tetrapeptide murein units (uncrosslinked, middle of chain) -> 2 N-Acetyl-D-glucosamine(anhydrous)N-Acetylmuramyl-tetrapeptide  (periplasm)
   Genes: WP_023271748.1 or WP_023272387.1 or WP_023272392.1 or WP_023272582.1 or WP_023273359.1

16. Murein L,D-endopeptidase (murein5px3p) (periplasm)
   H2O + Two disacharide linked murein units, pentapeptide corsslinked tripeptide (A2pm->A2pm) (middle of chain) -> Two linked disacharide pentapeptide and tripeptide murein units (uncrosslinked, middle of chain)  (periplasm)
   Genes: WP_023271793.1 or WP_023271797.1 or WP_023273884.1 or WP_040331971.1

17. Murein lytic transglycosylase (murein4p3p) (periplasm)
   Two linked disacharide tetrapeptide and tripeptide murein units (uncrosslinked, middle of chain) -> N-Acetyl-D-glucosamine(anhydrous)N-Acetylmuramyl-tripeptide + N-Acetyl-D-glucosamine(anhydrous)N-Acetylmuramyl-tetrapeptide  (periplasm)
   Genes: WP_023271748.1 or WP_023272387.1 or WP_023272392.1 or WP_023272582.1 or WP_023273359.1

18. GlcNAc-anhMurNAc tripeptide transport in via proton symport (periplasm)
   N-Acetyl-D-glucosamine(anhydrous)N-Acetylmuramyl-tripeptide [periplasm] + H+ [periplasm] -> N-Acetyl-D-glucosamine(anhydrous)N-Acetylmuramyl-tripeptide [cytosol] + H+ [cytosol]
   Genes: WP_023271809.1

19. N-Acetyl-D-glucosamine(anhydrous)N-Acetylmuramyl-tripeptide amidase
   N-Acetyl-D-glucosamine(anhydrous)N-Acetylmuramyl-tripeptide + H2O -> L-alanine-D-glutamate-meso-2,6-diaminoheptanedioate + N-Acetyl-D-glucosamine(anhydrous)N-Acetylmuramic acid  (cytosol)
   Genes: WP_023273306.1

20. UDP-N-acetylmuramate:L-alanyl-gamma-D-glutamyl-meso-diaminopimelate ligase
   L-alanine-D-glutamate-meso-2,6-diaminoheptanedioate + ATP + UDP-N-acetylmuramate -> ADP + H+ + Phosphate + UDP-N-acetylmuramoyl-L-alanyl-D-gamma-glutamyl-meso-2,6-diaminopimelate  (cytosol)
   Genes: WP_023274067.1

21. N-Acetyl-D-glucosamine(anhydrous)N-Acetylmuramyl-tripeptide beta -1,4-N-acetylglucosaminidase
   N-Acetyl-D-glucosamine(anhydrous)N-Acetylmuramyl-tripeptide + H2O -> N-Acetyl-D-glucosamine + 1,6-anhydrous-N-Acetylmuramyl-tripeptide  (cytosol)
   Genes: WP_023272773.1

22. Anhydrous-N-Acetylmuramyl-tripeptide amidase
   1,6-anhydrous-N-Acetylmuramyl-tripeptide + H2O -> L-alanine-D-glutamate-meso-2,6-diaminoheptanedioate + 1,6-anhydrous-N-Acetylmuramate  (cytosol)
   Genes: WP_023273306.1

23. Murein lytic transglycosylase (murein3p3p) (periplasm)
   Two linked disacharide tripeptide murein units (uncrosslinked, middle of chain) -> 2 N-Acetyl-D-glucosamine(anhydrous)N-Acetylmuramyl-tripeptide  (periplasm)
   Genes: WP_023271748.1 or WP_023272387.1 or WP_023272392.1 or WP_023272582.1 or WP_023273359.1

Genes: WP_023273306.1, WP_023272773.1, WP_023271809.1, WP_023272596.1, WP_040332354.1, WP_023273561.1, WP_023271793.1, WP_023271797.1, WP_023273884.1, WP_040331971.1, WP_023271748.1, WP_023272387.1, WP_023272392.1, WP_023272582.1, WP_023273359.1, WP_023274067.1